3-deoxy-D-manno-octulosonate biosynthesis in Paenirhizobium daejeonense

Class: Carbohydrate biosynthesis. Proteins placed by automatic annotation (unreviewed entries).

Sub-pathway: 3-deoxy-D-manno-octulosonate from D-ribulose 5-phosphate
Step 2 of 3: 3-deoxy-8-phosphooctulonate synthase (EC 2.5.1.55). Genes: kdsA (G6N76_10420, A0A6M1RYD7)
  D-arabinose 5-phosphate + phosphoenolpyruvate + H2O = 3-deoxy-alpha-D-manno-2-octulosonate-8-phosphate + phosphate [RHEA:14053]
